Organism: Xenorhabdus bovienii str. kraussei Quebec. Proteins placed by automatic annotation (unreviewed entries).

Sub-pathway: 3-deoxy-D-manno-octulosonate from D-ribulose 5-phosphate
Step 2 of 3: 3-deoxy-8-phosphooctulonate synthase (EC 2.5.1.55). Genes: kdsA (XBKQ1_850083, A0A077PMS1)
  D-arabinose 5-phosphate + phosphoenolpyruvate + H2O = 3-deoxy-alpha-D-manno-2-octulosonate-8-phosphate + phosphate [RHEA:14053]
Step 3 of 3: 3-deoxy-manno-octulosonate-8-phosphatase (EC 3.1.3.45). Genes: kdsC (XBKQ1_2630027, A0A077PKY8)
  3-deoxy-alpha-D-manno-2-octulosonate-8-phosphate + H2O = 3-deoxy-alpha-D-manno-oct-2-ulosonate + phosphate [RHEA:11500]

Pathway: 3-deoxy-D-manno-octulosonate biosynthesis (carbohydrate biosynthesis) in Xenorhabdus bovienii str. kraussei Quebec.
